L-valine biosynthesis in Diplodia corticola

Class: Amino-acid biosynthesis. Proteins placed by automatic annotation (unreviewed entries).

Sub-pathway: L-valine from pyruvate
Step 1 of 4: acetolactate synthase (EC 2.2.1.6). Genes: BKCO1_380003 (A0A1J9QVM8)
  2 pyruvate + H(+) = (2S)-2-acetolactate + CO2 [RHEA:25249]
Step 2 of 4: ketol-acid reductoisomerase (NADP(+)) (EC 1.1.1.86); ketol-acid reductoisomerase [NAD(P)(+)] (EC 1.1.1.383). Genes: BKCO1_4500085 (A0A1J9QRU3)
  (2R)-2,3-dihydroxy-3-methylbutanoate + NADP(+) = (2S)-2-acetolactate + NADPH + H(+) [RHEA:22068]
  (2R,3R)-2,3-dihydroxy-3-methylpentanoate + NADP(+) = (S)-2-ethyl-2-hydroxy-3-oxobutanoate + NADPH + H(+) [RHEA:13493]
Step 3 of 4: dihydroxy-acid dehydratase (EC 4.2.1.9). Genes: BKCO1_1000314 (A0A1J9SL98)
  (2R)-2,3-dihydroxy-3-methylbutanoate = 3-methyl-2-oxobutanoate + H2O [RHEA:24809]
  (2R,3R)-2,3-dihydroxy-3-methylpentanoate = (S)-3-methyl-2-oxopentanoate + H2O [RHEA:27694]
Step 3 of 4: dihydroxy-acid dehydratase (EC 4.2.1.9). Genes: BKCO1_7000014 (A0A1J9RQQ7)
  (2R,3R)-2,3-dihydroxy-3-methylpentanoate = (S)-3-methyl-2-oxopentanoate + H2O [RHEA:27694]
  (2R)-2,3-dihydroxy-3-methylbutanoate = 3-methyl-2-oxobutanoate + H2O [RHEA:24809]

Not placed at a step:
Other members. Genes: BKCO1_5300073 (A0A1J9RSZ0)
